Organism: Chlamydomonas reinhardtii
Source: MapMan bin assignment (PLAZA 5.0)

Genes assigned to this bin (1):
- CHLRE_06g267600v5 (uncharacterized protein)

MapMan bin: Secondary metabolism > terpenoids > carotenoid biosynthesis > carotenes > lycopene epsilon cyclase (LCY-e)
Identifier: 9.1.6.1.5
Parent bin: Secondary metabolism > terpenoids > carotenoid biosynthesis > carotenes
